Organism: Trochodendron aralioides
Source: MapMan bin assignment (PLAZA 5.0)

Genes assigned to this bin (3):
- TAR362G1277
- TAR365G0683
- TAR636G2878

MapMan bin: RNA processing > pre-mRNA splicing > U2-type-intron-specific major spliceosome > U1 small nuclear ribonucleoprotein particle (snRNP) > protein factor (U1C)
Identifier: 16.2.1.1.3
Parent bin: RNA processing > pre-mRNA splicing > U2-type-intron-specific major spliceosome > U1 small nuclear ribonucleoprotein particle (snRNP)
